Organism: Heterostelium album PN500. Proteins placed by automatic annotation (unreviewed entries).

Sub-pathway: L-methionine from S-methyl-5-thio-alpha-D-ribose 1-phosphate
Step 1 of 6: S-methyl-5-thioribose-1-phosphate isomerase (EC 5.3.1.23). Genes: PPL_09293 (D3BL61)
  5-(methylsulfanyl)-alpha-D-ribose 1-phosphate = 5-(methylsulfanyl)-D-ribulose 1-phosphate [RHEA:19989]
Step 2 of 6: methylthioribulose 1-phosphate dehydratase (EC 4.2.1.109). Genes: PPL_01288 (D3AYM5)
  5-(methylsulfanyl)-D-ribulose 1-phosphate = 5-methylsulfanyl-2,3-dioxopentyl phosphate + H2O [RHEA:15549]

Pathway: L-methionine biosynthesis via salvage pathway (amino-acid biosynthesis) in Heterostelium album PN500.
